Organism: Selaginella moellendorffii
Source: MapMan bin assignment (PLAZA 5.0)

Genes assigned to this bin (1):
- SMO356G0314

MapMan bin: Secondary metabolism > terpenoids > carotenoid biosynthesis > xanthophylls > neoxanthin synthase (ABA4)
Identifier: 9.1.6.2.4
Parent bin: Secondary metabolism > terpenoids > carotenoid biosynthesis > xanthophylls
